beta-Lactam resistance - Thermodesulfovibrio obliviosus
KEGG pathway tob01501
Organism: Thermodesulfovibrio obliviosus (Prokaryotes > Bacteria > Nitrospirota > Thermodesulfovibrio)
Genes are placed on KEGG's reference pathway by orthology. The organism may not use every step.
Only part of this genome's gene assignments is listed here.
Class: Human Diseases > Drug resistance: antimicrobial

Interactions and regulation (reference wiring, genes placed by orthology)
beta-Lactam antibiotics inhibits V4D31_06130 [mrcA], mrdA and V4D31_03375 [ftsI].

Genes
V4D31_03375: penicillin-binding protein 2 [K03587; EC 3.4.16.4]
V4D31_06130: PBP1A family penicillin-binding protein [K05366; EC 2.4.99.28, 3.4.16.4]
mrdA (V4D31_02095): (GenBank) penicillin-binding protein 2 [K05515; EC 3.4.16.4]
